Organism: Cervus elaphus hippelaphus. Proteins placed by automatic annotation (unreviewed entries).

Sub-pathway: AMP from 3',5'-cyclic AMP
Step 1 of 1: 3',5'-cyclic-AMP phosphodiesterase (EC 3.1.4.53). Genes: Celaphus_00017966 (A0A212C8H9), Celaphus_00002455 (A0A212CGS8), Celaphus_00003171 (A0A212D2E8), Celaphus_00002969 (A0A212D2M3)
  3',5'-cyclic AMP + H2O = AMP + H(+) [RHEA:25277]

Pathway: 3',5'-cyclic AMP degradation (purine metabolism) in Cervus elaphus hippelaphus.
